MapMan bin: Protein biosynthesis > translation initiation > mRNA loading > eIF-iso4F unwinding complex > component eIF-iso4E
Species: Calamus simplicifolius
Database: MapMan bin assignment (PLAZA 5.0)
Identifier: 17.4.2.4.1
Parent bin: Protein biosynthesis > translation initiation > mRNA loading > eIF-iso4F unwinding complex

Genes assigned to this bin (2):
- CALSI_Maker00034609
- CALSI_Maker00019060
